Phenylalanine, tyrosine and tryptophan biosynthesis - Couchioplanes caeruleus
KEGG pathway ccaz00400
Organism: Couchioplanes caeruleus (Prokaryotes > Bacteria > Actinomycetota > Couchioplanes)
Genes are placed on KEGG's reference pathway by orthology. The organism may not use every step.
Class: Metabolism > Amino acid metabolism

Shikimate pathway, phosphoenolpyruvate + erythrose-4P => chorismate (module M00022, partly present)
1. Phosphoenolpyruvate + D-Erythrose 4-phosphate => 2-Dehydro-3-deoxy-D-arabino-heptonate 7-phosphate. Phosphoenolpyruvate + D-Erythrose 4-phosphate + H2O <=> 2-Dehydro-3-deoxy-D-arabino-heptonate 7-phosphate + Orthophosphate (R01826, EC 2.5.1.54). Catalysed by 3-deoxy-7-phosphoheptulonate synthase: COUCH_35820.
2. 2-Dehydro-3-deoxy-D-arabino-heptonate 7-phosphate => 3-Dehydroquinate. 2-Dehydro-3-deoxy-D-arabino-heptonate 7-phosphate <=> 3-Dehydroquinate + Orthophosphate (R03083, EC 4.2.3.4). Catalysed by 3-dehydroquinate synthase: aroB (COUCH_13375).
3. 3-Dehydroquinate <=> 3-Dehydroshikimate. 3-Dehydroquinate <=> 3-Dehydroshikimate + H2O (R03084, EC 4.2.1.10). Catalysed by 3-dehydroquinate dehydratase II: aroQ (COUCH_13380).
4. 3-Dehydroshikimate <=> Shikimate. Reaction R02413. No gene is listed for this step.
5. Shikimate => Shikimate 3-phosphate. Reaction R02412. No gene is listed for this step.
6. Shikimate 3-phosphate <=> 5-O-(1-Carboxyvinyl)-3-phosphoshikimate. Phosphoenolpyruvate + Shikimate 3-phosphate <=> Orthophosphate + 5-O-(1-Carboxyvinyl)-3-phosphoshikimate (R03460, EC 2.5.1.19). Catalysed by 3-phosphoshikimate 1-carboxyvinyltransferase: aroA (COUCH_06395), aroA (COUCH_29735).
7. 5-O-(1-Carboxyvinyl)-3-phosphoshikimate => Chorismate. 5-O-(1-Carboxyvinyl)-3-phosphoshikimate <=> Chorismate + Orthophosphate (R01714, EC 4.2.3.5). Catalysed by chorismate synthase: aroC (COUCH_13350).

Tryptophan biosynthesis, chorismate => tryptophan (module M00023, partly present)
1. Chorismate => Anthranilate. Reaction R00985 or R00986. No gene is listed for this step.
2. Anthranilate <=> N-(5-Phospho-D-ribosyl)anthranilate. N-(5-Phospho-D-ribosyl)anthranilate + Diphosphate <=> Anthranilate + 5-Phospho-alpha-D-ribose 1-diphosphate (R01073, EC 2.4.2.18). Catalysed by anthranilate phosphoribosyltransferase: trpD (COUCH_30250).
3. N-(5-Phospho-D-ribosyl)anthranilate <=> 1-(2-Carboxyphenylamino)-1-deoxy-D-ribulose 5-phosphate (R03509, EC 5.3.1.24). Catalysed by phosphoribosyl isomerase A: priA (COUCH_29545).
4. 1-(2-Carboxyphenylamino)-1-deoxy-D-ribulose 5-phosphate <=> Indoleglycerol phosphate. 1-(2-Carboxyphenylamino)-1-deoxy-D-ribulose 5-phosphate <=> Indoleglycerol phosphate + CO2 + H2O (R03508, EC 4.1.1.48). Catalysed by indole-3-glycerol phosphate synthase: trpC (COUCH_29370).
5. Indoleglycerol phosphate <=> L-Tryptophan. L-Serine + Indoleglycerol phosphate <=> L-Tryptophan + D-Glyceraldehyde 3-phosphate + H2O (R02722, EC 4.2.1.20). Catalysed by tryptophan synthase alpha chain: trpA (COUCH_23440), trpA (COUCH_29360); tryptophan synthase beta chain: trpB (COUCH_23445), trpB (COUCH_29365).

Further reactions
  Prephenate => Phenylpyruvate. Prephenate <=> Phenylpyruvate + H2O + CO2 (R01373, EC 4.2.1.51). Catalysed by prephenate dehydratase: pheA (COUCH_01390).
  L-Arogenate => L-Phenylalanine. L-Arogenate <=> L-Phenylalanine + H2O + CO2 (R00691, EC 4.2.1.51). Catalysed by prephenate dehydratase: pheA.
  Indoleglycerol phosphate <=> Indole. Indoleglycerol phosphate <=> Indole + D-Glyceraldehyde 3-phosphate (R02340, EC 4.2.1.20). Catalysed by tryptophan synthase alpha chain: trpA; tryptophan synthase beta chain: trpB.
  Indole => L-Tryptophan. L-Serine + Indole <=> L-Tryptophan + H2O (R00674, EC 4.2.1.20). Catalysed by tryptophan synthase alpha chain: trpA; tryptophan synthase beta chain: trpB.
